MapMan bin: Lipid metabolism > lipid degradation > phospholipase activities
Species: Durio zibethinus
Database: MapMan bin assignment (PLAZA 5.0)
Identifier: 5.7.2
Parent bin: Lipid metabolism > lipid degradation
Child terms with annotated genes: Lipid metabolism > lipid degradation > phospholipase activities > phospholipase A1 activities (25); Lipid metabolism > lipid degradation > phospholipase activities > phospholipase A2 activities (25); Lipid metabolism > lipid degradation > phospholipase activities > phospholipase C activities (8); Lipid metabolism > lipid degradation > phospholipase activities > phospholipase D activities (16)

Lipid metabolism > lipid degradation > phospholipase activities > phospholipase A1 activities (25):
Duzib068G1222, Duzib084G1045, Duzib133G0204, Duzib133G1263, Duzib133G1289, Duzib138G0339, Duzib138G1051, Duzib138G1321, Duzib138G1331, Duzib138G1786, Duzib147G0898, Duzib151G0036, Duzib160G0353, Duzib160G0743, Duzib168G0072, Duzib177G1024, Duzib187G1098, Duzib205G1967, Duzib212G0559, Duzib235G0037, Duzib235G0049, Duzib235G0898, Duzib235G0953, Duzib235G1069, Duzib268G1022

Lipid metabolism > lipid degradation > phospholipase activities > phospholipase A2 activities (25):
Duzib192G0559, Duzib116G0413, Duzib138G0504, Duzib192G1003, Duzib192G0759, Duzib093G1197, Duzib128G1776, Duzib147G1102, Duzib093G0939, Duzib150G1052, Duzib264G0549, Duzib133G1407, Duzib106G0841, Duzib116G0541, Duzib116G0696, Duzib235G0114, Duzib128G1547, Duzib116G0906, Duzib147G1321, Duzib192G0582, Duzib128G0787, Duzib235G0085, Duzib150G1653, Duzib114G0874, Duzib093G2070

Lipid metabolism > lipid degradation > phospholipase activities > phospholipase C activities (8):
Duzib177G0531, Duzib128G0766, Duzib205G1364, Duzib084G0531, Duzib177G0290, Duzib168G0503, Duzib170G0634, Duzib170G0962

Lipid metabolism > lipid degradation > phospholipase activities > phospholipase D activities (16):
- Duzib052G0422
- Duzib068G0337
- Duzib093G0632
- Duzib132G1200
- Duzib133G0594
- Duzib138G0660
- Duzib147G0676
- Duzib151G1026
- Duzib168G0026
- Duzib168G0427
- Duzib168G0834
- Duzib177G0244
- Duzib192G0981
- Duzib205G1841
- Duzib235G0650
- Duzib235G1423
